Organism: Aquiluna borgnonia 15G-AUS-rot, genome GCF_013283855.1 (Actinomycetota); 20 of 21 orthologous groups of one pathway present.

- RpsA, Ribosomal protein S1 (COG0539): HRU87_RS03740 (WP_173493601.1, 484 aa)
- RpsB, Ribosomal protein S2 (COG0052): HRU87_RS02460 (WP_173493379.1, 285 aa)
- RpsC, Ribosomal protein S3 (COG0092): HRU87_RS00770 (WP_173493076.1, 249 aa)
- RpsD, Ribosomal protein S4 or related protein (COG0522): HRU87_RS03510 (WP_173493557.1, 209 aa)
- RpsE, Ribosomal protein S5 (COG0098): HRU87_RS00820 (WP_281359136.1, 213 aa)
- RpsF, Ribosomal protein S6 (COG0360): HRU87_RS07020 (WP_173494184.1, 131 aa)
- RpsG, Ribosomal protein S7 (COG0049): HRU87_RS00720 (WP_173493066.1, 156 aa)
- RpsH, Ribosomal protein S8 (COG0096): HRU87_RS00805 (WP_173493082.1, 132 aa)
- RpsI, Ribosomal protein S9 (COG0103): HRU87_RS00890 (WP_173493096.1, 161 aa)
- RpsJ, Ribosomal protein S10 (COG0051): HRU87_RS00735 (WP_173493069.1, 102 aa)
- RpsK, Ribosomal protein S11 (COG0100): HRU87_RS00865 (WP_173493091.1, 134 aa)
- RpsL, Ribosomal protein S12 (COG0048): HRU87_RS00715 (WP_173493065.1, 123 aa)
- RpsM, Ribosomal protein S13 (COG0099): HRU87_RS00860 (WP_173493090.1, 125 aa)
- RpsN, Ribosomal protein S14 (COG0199): HRU87_RS06930 (WP_173494170.1, 101 aa)
- RpsO, Ribosomal protein S15P/S13E (COG0184): HRU87_RS04620 (WP_173493761.1, 89 aa)
- RpsP, Ribosomal protein S16 (COG0228): HRU87_RS02405 (WP_173493369.1, 191 aa)
- RpsQ, Ribosomal protein S17 (COG0186): HRU87_RS07175 (WP_173493078.1, 119 aa)
- RpsR, Ribosomal protein S18 (COG0238): HRU87_RS07010 (WP_173494182.1, 85 aa)
- RpsS, Ribosomal protein S19 (COG0185): HRU87_RS00760 (WP_173493074.1, 93 aa)
- RpsT, Ribosomal protein S20 (COG0268): HRU87_RS03010 (WP_173493473.1, 86 aa)
Not found in this genome: RpsU (COG0828)

Pathway or system: Ribosome 30S subunit.
